Secondary metabolism > phenolics > flavonoid biosynthesis > chalcones > chalcone synthase activity > chalcone synthase (CHS)
Anthoceros agrestis, MapMan bin assignment (PLAZA 5.0)

Identifier: 9.2.2.2.1.1
Parent bin: Secondary metabolism > phenolics > flavonoid biosynthesis > chalcones > chalcone synthase activity

Genes assigned to this bin (1):
- AagrBONN_evm.TU.Sc2ySwM_117.3230
